A KEGG organism pathway
Organism: Schaalia zhouxuedongae ZJ405
The steps and any description are KEGG's general ones. This genome's genes are matched to them by orthology.
Only part of this genome's gene assignments is listed here.

Reactions
- 2,3,4,5-Tetrahydrodipicolinate => N-Succinyl-2-L-amino-6-oxoheptanedioate. Succinyl-CoA + 2,3,4,5-Tetrahydrodipicolinate + H2O <=> CoA + N-Succinyl-2-L-amino-6-oxoheptanedioate (R04365, EC 2.3.1.117). Catalysed by 2,3,4,5-tetrahydropyridine-2,6-dicarboxylate N-succinyltransferase: dapD (G7Y41_02260).

The pathway described above: Lysine biosynthesis - Schaalia zhouxuedongae ZJ405
KEGG pathway szu00300
Class: Metabolism > Amino acid metabolism
